# RNA processing > RNA modification > RNA 5'-end processing > RNA 5'-end capping

Organism: Glycine max
Source: MapMan bin assignment (MapMan store resource 533)

RNA processing > RNA modification > RNA 5'-end processing > RNA 5'-end capping > mRNA capping enzyme (6):
- LOC100806992 (mRNA-capping enzyme)
- LOC100793183 (mRNA-capping enzyme)
- LOC100776633 (mRNA-capping enzyme)
- LOC100778292 (mRNA-capping enzyme)
- LOC100803597 (mRNA-capping enzyme)
- LOC100818110 (mRNA-capping enzyme)

RNA processing > RNA modification > RNA 5'-end processing > RNA 5'-end capping > mRNA cap methyltransferase (5):
glyma.12g139600 LOC100779811 LOC100817375 LOC100810904 LOC100783006

Identifier: 16.2.1.1
Parent bin: RNA processing > RNA modification > RNA 5'-end processing
Child terms with annotated genes: RNA processing > RNA modification > RNA 5'-end processing > RNA 5'-end capping > mRNA capping enzyme (6); RNA processing > RNA modification > RNA 5'-end processing > RNA 5'-end capping > mRNA cap methyltransferase (5)
